MapMan bin: Cell cycle organisation > mitosis and meiosis > chromosome segregation > kinetochore proteins > center kinetochore protein (Mis12)
Species: Eucalyptus grandis
Database: MapMan bin assignment (PLAZA 5.0)
Identifier: 13.3.2.3.3
Parent bin: Cell cycle organisation > mitosis and meiosis > chromosome segregation > kinetochore proteins

Genes assigned to this bin (1):
- LOC104426087 (protein MIS12 homolog)
